beta-Lactam resistance - Polynucleobacter necessarius
KEGG pathway pne01501
Organism: Polynucleobacter necessarius (Prokaryotes > Bacteria > Betaproteobacteria > Polynucleobacter)
The steps and any description are KEGG's general ones. This genome's genes are matched to them by orthology.
Only part of this genome's gene assignments is listed here.
Class: Human Diseases > Drug resistance: antimicrobial

The beta-lactam antibiotics are the most widely used group of antibiotics, which exert their effect by interfering with the structural crosslinking of peptidoglycans in bacterial cell walls. Over the past decades, a rapid increase in the number of beta-lactam-resistant clinical isolates is observed. Bacterial resistance to beta-lactam antibiotics can be achieved by any of the following strategies: producing inactivating enzymes called beta-lactamases, altering the beta-lactam targets of penicillin-binding proteins (PBPs), reducing transport of beta-lactams into the periplasmic space via changes in porins, and using the mechanisms for exclusion of beta-lactams by way of efflux pumps. Resistance may result from intrinsic properties of organisms, through gene mutations, and through plasmid- and transposon-specified genes.

Interactions and regulation (reference wiring, genes placed by orthology)
  Key: -> activation, -| inhibition, => induced expression, =| repressed expression, --- binding, -+- dissociation, ..> indirect effect, -/- lost interaction, ... state change.
  beta-Lactam antibiotics -| Pnec_0088 [mrcA]; Pnec_1741 [mrdA]; Pnec_0175 [ftsI]; Pnec_0283 [tolC]
  beta-Lactam antibiotics -> Pnec_1726 [ampG] (indirect effect)
  Pnec_1726 [ampG] -> Pnec_0418 [nagZ] (indirect effect)

Genes
  Pnec_0418: Beta-N-acetylhexosaminidase [K01207; EC 3.2.1.52]
  Pnec_0175: Peptidoglycan glycosyltransferase [K03587; EC 3.4.16.4]
  Pnec_0088: penicillin-binding protein, 1A family [K05366; EC 2.4.99.28, 3.4.16.4]
  Pnec_1741: penicillin-binding protein 2 [K05515; EC 3.4.16.4]
  Pnec_1726: major facilitator superfamily MFS_1 [K08218]
  Pnec_0283: type I secretion outer membrane protein, TolC family [K12340]
